Glutathione biosynthesis in Chelydra serpentina

Class: Sulfur metabolism. Proteins placed by automatic annotation (unreviewed entries).

Sub-pathway: glutathione from L-cysteine and L-glutamate
Step 1 of 2: glutamate--cysteine ligase (EC 6.3.2.2). Genes: ENSCSRG00000002113.1 (A0A8C3RSZ2)
  L-cysteine + L-glutamate + ATP = gamma-L-glutamyl-L-cysteine + ADP + phosphate + H(+) [RHEA:13285]
Step 2 of 2: glutathione synthase (EC 6.3.2.3). Genes: ENSCSRG00000019016.1 (A0A8C3XVC6)
  gamma-L-glutamyl-L-cysteine + glycine + ATP = glutathione + ADP + phosphate + H(+) [RHEA:13557]
  gamma-L-glutamyl-(2S)-2-aminobutanoate + glycine + ATP = ophthalmate + ADP + phosphate + H(+) [RHEA:72075]

Not placed at a step:
Other members. Genes: ENSCSRG00000017732.1 (A0A8C3XUH1), GSS (G0U57_004576, A0A8T1TBR5)
